Carbohydrate-active enzymes of one genome, by CAZy family (locus or protein name [GenBank protein]).
Glycoside Hydrolases (GH) in 34 proteins; GlycosylTransferases (GT) in 33 proteins; Carbohydrate Esterases (CE) in 4 proteins; Carbohydrate-Binding Modules (CBM) in 15 proteins

GH2
  LJD78_03380 [UDL24263.1]
  LJD78_08135 [UDL24482.1]
GH3
  LJD78_04230 [UDL22961.1]
  LJD78_01605 [UDL23957.1]
GH13
  LJD78_00880 (fragment) [UDL23840.1]
  LJD78_02060 [UDL24398.1]
  LJD78_01460 [UDL23933.1]
  LJD78_01540 [UDL23947.1]
  LJD78_00545 (GtfA) [UDL23784.1]
  LJD78_04530 [UDL23014.1]
  LJD78_01365 [UDL23920.1]
GH13+CBM25
  LJD78_02220 [UDL24058.1]
  LJD78_00890 (fragment) [UDL24379.1]
GH13+CBM26+CBM25
  LJD78_02210 [UDL24056.1]
GH13+CBM41+CBM41+CBM48+GH13
  LJD78_04645 (PulA) [UDL23036.1]
GH13+CBM74+CBM25
  LJD78_02215 [UDL24057.1]
GH25
  LJD78_01790 [UDL23988.1]
GH30
  LJD78_06480 [UDL23366.1]
GH32
  LJD78_03135 [UDL24223.1]
GH36
  LJD78_00445 (fragment) [UDL23768.1]
  LJD78_01360 [UDL23919.1]
  LJD78_01690 [UDL24485.1]
  LJD78_01330 [UDL23916.1]
GH43
  LJD78_06840 [UDL23429.1]
GH43+CBM91
  LJD78_06810 [UDL23423.1]
  LJD78_06795 [UDL23420.1]
GH77
  LJD78_01535 (MalQ) [UDL24388.1]
  LJD78_07530 (MalQ) [UDL23556.1]
GH94
  LJD78_00440 (fragment) [UDL23767.1]
GHnc
  LJD78_02455 [UDL24104.1]
GT2
  LJD78_02410 [UDL24095.1]
  LJD78_02225 [UDL24059.1]
  LJD78_02395 [UDL24092.1]
  LJD78_01740 [UDL23980.1]
  LJD78_06930 [UDL23446.1]
  LJD78_02385 [UDL24090.1]
  LJD78_01805 [UDL23991.1]
  LJD78_01795 [UDL23989.1]
  LJD78_02245 [UDL24063.1]
  LJD78_02295 [UDL24073.1]
  LJD78_02425 [UDL24098.1]
  LJD78_06940 [UDL23448.1]
  LJD78_01760 [UDL23983.1]
  LJD78_02400 [UDL24093.1]
  LJD78_01810 [UDL24393.1]
  LJD78_02530 [UDL24117.1]
GT4
  LJD78_02270 [UDL24068.1]
  LJD78_02420 [UDL24097.1]
  LJD78_02265 [UDL24067.1]
  LJD78_05180 [UDL23127.1]
  LJD78_06270 [UDL23329.1]
  LJD78_03840 [UDL24346.1]
GT28
  LJD78_03360 (MurG) [UDL24260.1]
GT35
  LJD78_00775 [UDL23821.1]
GT39
  LJD78_01655 [UDL23965.1]
GT51
  LJD78_02515 [UDL24114.1]
  LJD78_00145 [UDL23714.1]
GT111
  LJD78_02390 [UDL24091.1]
GT119
  LJD78_03355 [UDL24417.1]
  LJD78_00715 [UDL24376.1]
GT122
  LJD78_02250 [UDL24064.1]
GTnc
  LJD78_04330 [UDL22978.1]
  LJD78_02405 [UDL24094.1]
CE4
  LJD78_00580 [UDL24373.1]
  LJD78_00390 [UDL23760.1]
CE20
  LJD78_06805 [UDL23422.1]
CEnc
  LJD78_07005 (fragment) [UDL23458.1]
CBM48+GH13
  LJD78_04365 (GlgB) [UDL22984.1]
  LJD78_07505 (GlgX) [UDL23551.1]
  LJD78_01560 (PulA) [UDL23950.1]
  LJD78_04460 (GlgX) [UDL23001.1]
CBM50
  LJD78_03295 [UDL24249.1]

This is Bifidobacterium pseudolongum 46-D-6.